A KEGG organism pathway
Organism: Paenibacillus lutimineralis (Prokaryotes > Bacteria > Bacilli > Paenibacillus)
Derived from the reference map by orthology, which does not show that the pathway is active here.

Reaction sequence 1
1. Pyruvate + Thiamin diphosphate => 2-(alpha-Hydroxyethyl)thiamine diphosphate. Pyruvate + Thiamin diphosphate <=> 2-(alpha-Hydroxyethyl)thiamine diphosphate + CO2 (R00014, EC 1.2.4.1). Catalysed by pyruvate dehydrogenase E1 component subunit alpha: pdhA (EI981_11405); pyruvate dehydrogenase E1 component subunit beta: EI981_11410.
2. 2-(alpha-Hydroxyethyl)thiamine diphosphate + Enzyme N6-(lipoyl)lysine <=> [Dihydrolipoyllysine-residue acetyltransferase] S-acetyldihydrolipoyllysine + Thiamin diphosphate (R03270, EC 1.2.4.1). Catalysed by pyruvate dehydrogenase E1 component subunit alpha: pdhA; pyruvate dehydrogenase E1 component subunit beta: EI981_11410.
3. [Dihydrolipoyllysine-residue acetyltransferase] S-acetyldihydrolipoyllysine => Acetyl-CoA + Enzyme N6-(dihydrolipoyl)lysine. Acetyl-CoA + Enzyme N6-(dihydrolipoyl)lysine <=> CoA + [Dihydrolipoyllysine-residue acetyltransferase] S-acetyldihydrolipoyllysine (R02569, EC 2.3.1.12). Catalysed by pyruvate dehydrogenase E2 component (dihydrolipoyllysine-residue acetyltransferase): EI981_11415.
Alternative to steps 1-3: Pyruvate => Acetyl-CoA. Pyruvate + CoA + NAD+ <=> Acetyl-CoA + CO2 + NADH + H+ (R00209, EC 1.2.1.104). Catalysed by pyruvate dehydrogenase E1 component subunit alpha: pdhA; pyruvate dehydrogenase E1 component subunit beta: EI981_11410; dihydrolipoyl dehydrogenase: lpdA (EI981_09965), lpdA (EI981_11420), lpdA (EI981_12330), lpdA (EI981_18945); pyruvate dehydrogenase E2 component (dihydrolipoyllysine-residue acetyltransferase): EI981_11415. Alternatively: 2 Reduced ferredoxin + Acetyl-CoA + CO2 + 2 H+ <=> 2 Oxidized ferredoxin + Pyruvate + CoA (R01196, EC 1.2.7.1). Catalysed by pyruvate ferredoxin oxidoreductase alpha subunit: EI981_17340; pyruvate ferredoxin oxidoreductase gamma subunit: EI981_17345.
4. Enzyme N6-(dihydrolipoyl)lysine <=> Enzyme N6-(lipoyl)lysine. Enzyme N6-(dihydrolipoyl)lysine + NAD+ <=> Enzyme N6-(lipoyl)lysine + NADH + H+ (R07618, EC 1.8.1.4). Catalysed by dihydrolipoyl dehydrogenase: lpdA.

Reaction sequence 2
1. Octanoyl-[acp] => [Lipoyl-carrier protein E2]-N6-octanoyl-L-lysine. Octanoyl-[acp] + Lipoyl-carrier protein E2 <=> [Lipoyl-carrier protein E2]-N6-octanoyl-L-lysine + Acyl-carrier protein (R12427, EC 2.3.1.181). Catalysed by lipoyl(octanoyl) transferase: lipB (EI981_09985).
2. [Lipoyl-carrier protein E2]-N6-octanoyl-L-lysine => Enzyme N6-(dihydrolipoyl)lysine. [Lipoyl-carrier protein E2]-N6-octanoyl-L-lysine + [Fe-S] cluster scaffold protein carrying a [4Fe-4S]2+ cluster + 2 S-Adenosyl-L-methionine + 2 Reduced [2Fe-2S] ferredoxin + 8 H+ <=> Enzyme N6-(dihydrolipoyl)lysine + [Fe-S] cluster scaffold protein + 2 Hydrogen sulfide + 4 Fe2+ + 2 L-Methionine + 2 5'-Deoxyadenosine + 2 Oxidized [2Fe-2S] ferredoxin (R12423, EC 2.8.1.8). Catalysed by lipoyl synthase: lipA (EI981_24000).
3. From the substrate of step 1: Octanoyl-[acp] => [Glycine cleavage system H]-N6-octanoyl-L-lysine. Octanoyl-[acp] + Glycine cleavage system H <=> [Glycine cleavage system H]-N6-octanoyl-L-lysine + Acyl-carrier protein (R12428, EC 2.3.1.181). Catalysed by lipoyl(octanoyl) transferase: lipB.
4. [Glycine cleavage system H]-N6-octanoyl-L-lysine => Dihydrolipoylprotein. [Glycine cleavage system H]-N6-octanoyl-L-lysine + [Fe-S] cluster scaffold protein carrying a [4Fe-4S]2+ cluster + 2 S-Adenosyl-L-methionine + 2 Reduced [2Fe-2S] ferredoxin + 8 H+ <=> Dihydrolipoylprotein + [Fe-S] cluster scaffold protein + 2 Hydrogen sulfide + 4 Fe2+ + 2 L-Methionine + 2 5'-Deoxyadenosine + 2 Oxidized [2Fe-2S] ferredoxin (R12424, EC 2.8.1.8). Catalysed by lipoyl synthase: lipA.

Further reactions
Dihydrolipoylprotein <=> Lipoylprotein. Dihydrolipoylprotein + NAD+ <=> Lipoylprotein + NADH + H+ (R03815, EC 1.8.1.4). Catalysed by dihydrolipoyl dehydrogenase: lpdA.
Links Enzyme N6-(dihydrolipoyl)lysine + 2-Methylpropanoyl-CoA and [Dihydrolipoyllysine-residue (2-methylpropanoyl)transferase] S-(2-methylpropanoyl)dihydrolipoyllysine. 2-Methylpropanoyl-CoA + Enzyme N6-(dihydrolipoyl)lysine <=> CoA + [Dihydrolipoyllysine-residue (2-methylpropanoyl)transferase] S-(2-methylpropanoyl)dihydrolipoyllysine (R02662, EC 2.3.1.168). Catalysed by 2-oxoisovalerate dehydrogenase E2 component (dihydrolipoyl transacylase): EI981_09980.
Links Enzyme N6-(dihydrolipoyl)lysine + (S)-2-Methylbutanoyl-CoA and [Dihydrolipoyllysine-residue (2-methylpropanoyl)transferase] S-(2-methylbutanoyl)dihydrolipoyllysine. (S)-2-Methylbutanoyl-CoA + Enzyme N6-(dihydrolipoyl)lysine <=> CoA + [Dihydrolipoyllysine-residue (2-methylpropanoyl)transferase] S-(2-methylbutanoyl)dihydrolipoyllysine (R03174, EC 2.3.1.168). Catalysed by 2-oxoisovalerate dehydrogenase E2 component (dihydrolipoyl transacylase): EI981_09980.
Links Enzyme N6-(dihydrolipoyl)lysine + 3-Methylbutanoyl-CoA and [Dihydrolipoyllysine-residue (2-methylpropanoyl)transferase] S-(3-methylbutanoyl)dihydrolipoyllysine. 3-Methylbutanoyl-CoA + Enzyme N6-(dihydrolipoyl)lysine <=> CoA + [Dihydrolipoyllysine-residue (2-methylpropanoyl)transferase] S-(3-methylbutanoyl)dihydrolipoyllysine (R04097, EC 2.3.1.168). Catalysed by 2-oxoisovalerate dehydrogenase E2 component (dihydrolipoyl transacylase): EI981_09980.
Links Thiamin diphosphate + 3-Methyl-2-oxobutanoic acid and 2-Methyl-1-hydroxypropyl-ThPP. 3-Methyl-2-oxobutanoic acid + Thiamin diphosphate <=> 2-Methyl-1-hydroxypropyl-ThPP + CO2 (R07599, EC 1.2.4.4). Catalysed by 2-oxoisovalerate dehydrogenase E1 component subunit alpha: EI981_09970; 2-oxoisovalerate dehydrogenase E1 component subunit beta: EI981_09975.
Links 2-Methyl-1-hydroxypropyl-ThPP + Enzyme N6-(lipoyl)lysine and Thiamin diphosphate + [Dihydrolipoyllysine-residue (2-methylpropanoyl)transferase] S-(2-methylpropanoyl)dihydrolipoyllysine. 2-Methyl-1-hydroxypropyl-ThPP + Enzyme N6-(lipoyl)lysine <=> [Dihydrolipoyllysine-residue (2-methylpropanoyl)transferase] S-(2-methylpropanoyl)dihydrolipoyllysine + Thiamin diphosphate (R07600, EC 1.2.4.4). Catalysed by 2-oxoisovalerate dehydrogenase E1 component subunit alpha: EI981_09970; 2-oxoisovalerate dehydrogenase E1 component subunit beta: EI981_09975.
Links Thiamin diphosphate + 4-Methyl-2-oxopentanoate and 3-Methyl-1-hydroxybutyl-ThPP. 4-Methyl-2-oxopentanoate + Thiamin diphosphate <=> 3-Methyl-1-hydroxybutyl-ThPP + CO2 (R07601, EC 1.2.4.4). Catalysed by 2-oxoisovalerate dehydrogenase E1 component subunit alpha: EI981_09970; 2-oxoisovalerate dehydrogenase E1 component subunit beta: EI981_09975.
Links 3-Methyl-1-hydroxybutyl-ThPP + Enzyme N6-(lipoyl)lysine and Thiamin diphosphate + [Dihydrolipoyllysine-residue (2-methylpropanoyl)transferase] S-(3-methylbutanoyl)dihydrolipoyllysine. 3-Methyl-1-hydroxybutyl-ThPP + Enzyme N6-(lipoyl)lysine <=> [Dihydrolipoyllysine-residue (2-methylpropanoyl)transferase] S-(3-methylbutanoyl)dihydrolipoyllysine + Thiamin diphosphate (R07602, EC 1.2.4.4). Catalysed by 2-oxoisovalerate dehydrogenase E1 component subunit alpha: EI981_09970; 2-oxoisovalerate dehydrogenase E1 component subunit beta: EI981_09975.
Links Thiamin diphosphate + (S)-3-Methyl-2-oxopentanoic acid and 2-Methyl-1-hydroxybutyl-ThPP. (S)-3-Methyl-2-oxopentanoic acid + Thiamin diphosphate <=> 2-Methyl-1-hydroxybutyl-ThPP + CO2 (R07603, EC 1.2.4.4). Catalysed by 2-oxoisovalerate dehydrogenase E1 component subunit alpha: EI981_09970; 2-oxoisovalerate dehydrogenase E1 component subunit beta: EI981_09975.
Links 2-Methyl-1-hydroxybutyl-ThPP + Enzyme N6-(lipoyl)lysine and Thiamin diphosphate + [Dihydrolipoyllysine-residue (2-methylpropanoyl)transferase] S-(2-methylbutanoyl)dihydrolipoyllysine. 2-Methyl-1-hydroxybutyl-ThPP + Enzyme N6-(lipoyl)lysine <=> [Dihydrolipoyllysine-residue (2-methylpropanoyl)transferase] S-(2-methylbutanoyl)dihydrolipoyllysine + Thiamin diphosphate (R07604, EC 1.2.4.4). Catalysed by 2-oxoisovalerate dehydrogenase E1 component subunit alpha: EI981_09970; 2-oxoisovalerate dehydrogenase E1 component subunit beta: EI981_09975.
(R)-Lipoate => Lipoyl-AMP. ATP + (R)-Lipoate <=> Diphosphate + Lipoyl-AMP (R07770, EC 6.3.1.20). Catalysed by lipoate---protein ligase: EI981_12340, EI981_21625.
Octanoic acid => [Lipoyl-carrier protein E2]-N6-octanoyl-L-lysine. ATP + Octanoic acid + Lipoyl-carrier protein E2 <=> [Lipoyl-carrier protein E2]-N6-octanoyl-L-lysine + AMP + Diphosphate (R12429, EC 6.3.1.20). Catalysed by lipoate---protein ligase: EI981_12340, EI981_21625.
(R)-Lipoate => Lipoylprotein. ATP + (R)-Lipoate + Glycine cleavage system H <=> Lipoylprotein + AMP + Diphosphate (R12433, EC 6.3.1.20). Catalysed by lipoate---protein ligase: EI981_12340, EI981_21625.
Dihydrolipoate => Dihydrolipoyl-AMP. ATP + Dihydrolipoate <=> Dihydrolipoyl-AMP + Diphosphate (R12434). Catalysed by lipoate---protein ligase: EI981_12340, EI981_21625.
(R)-Lipoate => Enzyme N6-(lipoyl)lysine. ATP + (R)-Lipoate + Lipoyl-carrier protein E2 <=> Enzyme N6-(lipoyl)lysine + AMP + Diphosphate (R12449, EC 6.3.1.20). Catalysed by lipoate---protein ligase: EI981_12340, EI981_21625.

Name of this pathway: Lipoic acid metabolism - Paenibacillus lutimineralis
KEGG pathway plut00785
Class: Metabolism > Metabolism of cofactors and vitamins

Modules complete in this genome
Pyruvate oxidation, pyruvate => acetyl-CoA (M00307)
Lipoic acid biosynthesis, plants and bacteria, octanoyl-ACP => dihydrolipoyl-E2/H (M00881)
